Organism: Oryza alta
Source: MapMan bin assignment (PLAZA 5.0)

Acetolactate synthase complex (11):
GWHGAZTO011174, GWHGAZTO018624, GWHGAZTO019451, GWHGAZTO029238, GWHGAZTO029245, GWHGAZTO063278, GWHGAZTO070213, GWHGAZTO071023, GWHGAZTO071024, GWHGAZTO078929, GWHGAZTO078930

Reductoisomerase (4):
GWHGAZTO004140 GWHGAZTO036309 GWHGAZTO056474 GWHGAZTO085198

Dehydratase (2):
GWHGAZTO096343, GWHGAZTO049771

Valine/leucine/isoleucine aminotransferase (9):
GWHGAZTO061972, GWHGAZTO080539, GWHGAZTO009671, GWHGAZTO080538, GWHGAZTO001337, GWHGAZTO000027, GWHGAZTO030860, GWHGAZTO021679, GWHGAZTO022934

Leucine (10):
GWHGAZTO016368, GWHGAZTO065565, GWHGAZTO062596, GWHGAZTO013635, GWHGAZTO019858, GWHGAZTO010392, GWHGAZTO025803, GWHGAZTO071515, GWHGAZTO068098, GWHGAZTO075744

MapMan bin: Amino acid metabolism > biosynthesis > pyruvate family > pyruvate-derived amino acids
Identifier: 4.1.3.2
Parent bin: Amino acid metabolism > biosynthesis > pyruvate family
Child terms with annotated genes: Amino acid metabolism > biosynthesis > pyruvate family > pyruvate-derived amino acids > acetolactate synthase complex (11); Amino acid metabolism > biosynthesis > pyruvate family > pyruvate-derived amino acids > ketol-acid reductoisomerase (4); Amino acid metabolism > biosynthesis > pyruvate family > pyruvate-derived amino acids > dihydroxy-acid dehydratase (2); Amino acid metabolism > biosynthesis > pyruvate family > pyruvate-derived amino acids > valine/leucine/isoleucine aminotransferase (9); Amino acid metabolism > biosynthesis > pyruvate family > pyruvate-derived amino acids > leucine (10)
